Organism: Solanum lycopersicum
Source: LycoCyc Gramene table (computationally predicted pathway/genome database)
The source copy stores no step order; order and directions below are inferred from shared metabolites.

Reaction steps:
1. 2-phospho-D-glycerate <=> 3-phospho-D-glycerate (EC 5.4.2.12)
   enzyme: 2,3-bisphosphoglycerate-independent phosphoglycerate mutase, encoded by SGN-U580730, SGN-U578160, SGN-U580786, SGN-U590161
   enzyme: phosphoglycerate mutase, encoded by SGN-U565643
   enzyme: 2,3-bisphosphoglycerate-dependent phosphoglycerate mutase, encoded by SGN-U567974
2. 3-phospho-D-glycerate + ATP <=> 3-phospho-D-glyceroyl phosphate + ADP (EC 2.7.2.3)
   enzyme: phosphoglycerate kinase, encoded by SGN-U580583, SGN-U593050, SGN-U590205, SGN-U592901, SGN-U592520, SGN-U592330, SGN-U578082, SGN-U579045, SGN-U591414, SGN-U590498
3. H+ + 3-phospho-D-glyceroyl phosphate + NADH <=> D-glyceraldehyde 3-phosphate + phosphate + NAD+ (EC 1.2.1.12)
   enzyme: glyceraldehyde-3-phosphate dehydrogenase, encoded by SGN-U579650, SGN-U589846, SGN-U593275, SGN-U591968, SGN-U580423, SGN-U578994, SGN-U578628, SGN-U590117, SGN-U578802, SGN-U564569, SGN-U599026, SGN-U591704, SGN-U591599, SGN-U590502, SGN-U593691, SGN-U570407, SGN-U580213, SGN-U577669, SGN-U593001, SGN-U577274
   enzyme: glyceraldehyde-3-phosphate dehydrogenase||phosphoribulokinase||glyceraldehyde-3-phosphate dehydrogenase, encoded by SGN-U590310, SGN-U581380, SGN-U578672, SGN-U580944
   enzyme: glyceraldehyde-3-phosphate dehydrogenase (phosphorylating), encoded by SGN-U579788, SGN-U591040, SGN-U577643, SGN-U578978, SGN-U590886, SGN-U593031
4. glycerone phosphate + D-glyceraldehyde 3-phosphate <=> β-D-fructofuranose 1,6-bisphosphate (EC 4.1.2.13)
   enzyme: fructose-bisphosphate aldolase, encoded by SGN-U580022, SGN-U578807, SGN-U592279, SGN-U591292, SGN-U578572, SGN-U568409, SGN-U591486, SGN-U590799, SGN-U592372, SGN-U569904, SGN-U591794, SGN-U591350, SGN-U581053, SGN-U592973, SGN-U581206, SGN-U591331, SGN-U593458, SGN-U580521, SGN-U592098, SGN-U578125, SGN-U590066, SGN-U590223, SGN-U592558, SGN-U580537, SGN-U585486, SGN-U593287, SGN-U590961
5. β-D-fructofuranose 1,6-bisphosphate + H2O => β-D-fructofuranose 6-phosphate + phosphate (EC 3.1.3.11; location: periplasm (sensu Gram-negative Bacteria), cytosol)
   enzyme: fructose-bisphosphatase, encoded by SGN-U596017, SGN-U592447, SGN-U579019, SGN-U579273, SGN-U583766, SGN-U577391, SGN-U580089, SGN-U590356
   enzyme: Fructose-1,6-bisphosphatase, chloroplastic, encoded by SGN-U563133
6. β-D-fructofuranose 6-phosphate <=> α-D-glucose 6-phosphate (EC 5.3.1.9)
   enzyme: glucose-6-phosphate isomerase, encoded by SGN-U576754, SGN-U568685, SGN-U576755
7. 2-phospho-D-glycerate <=> phosphoenolpyruvate + H2O (EC 4.2.1.11)
   enzyme: phosphopyruvate hydratase, encoded by SGN-U591201, SGN-U574678, SGN-U593505, SGN-U591568, SGN-U591084, SGN-U577852, SGN-U579968, SGN-U593305, SGN-U578193, SGN-U590763, SGN-U579393
8. phosphoenolpyruvate + hydrogen carbonate => phosphate + oxaloacetate (EC 4.1.1.31)
   enzyme: Phosphoenolpyruvate carboxylase 4, encoded by SGN-U588051, SGN-U570995, SGN-U596417, SGN-U570998, SGN-U596416
   enzyme: phosphoenolpyruvate carboxylase, encoded by SGN-U576244, SGN-U576255, SGN-U584850, SGN-U576254, SGN-U576245, SGN-U576249, SGN-U588970, SGN-U576252
9. CO2 + phosphoenolpyruvate + ADP <=> oxaloacetate + ATP (EC 4.1.1.49)
   enzyme: phosphoenolpyruvate carboxykinase (ATP), encoded by SGN-U574829, SGN-U591069, SGN-U591560, SGN-U578470, SGN-U591990, SGN-U592186, SGN-U579925
   follows step 7
10. oxaloacetate + NADH + H+ <=> (S)-malate + NAD+ (EC 1.1.1.37)
   enzyme: malate dehydrogenase, encoded by SGN-U596545, SGN-U565569, SGN-U589911, SGN-U596839, SGN-U563477, SGN-U596548, SGN-U574918, SGN-U574917, SGN-U574919, SGN-U592052, SGN-U577771, SGN-U563478, SGN-U570017, SGN-U581457, SGN-U565568, SGN-U589431, SGN-U570596, SGN-U570018
   enzyme: Malate dehydrogenase, mitochondrial, encoded by SGN-U565567
   follows step 8
11. (S)-malate + NADP+ => pyruvate + CO2 + NADPH (EC 1.1.1.40)
   enzyme: NADP-dependent malic enzyme, encoded by SGN-U577798, SGN-U591099, SGN-U580453, SGN-U593302
   enzyme: NADP-dependent malic enzyme, chloroplastic, encoded by SGN-U593558
   enzyme: NADP-dependent malic enzyme, chloroplastic (Fragment), encoded by SGN-U593367, SGN-U577757

Genes (142): SGN-U580730, SGN-U578160, SGN-U580786, SGN-U590161, SGN-U565643, SGN-U567974, SGN-U580583, SGN-U593050, SGN-U590205, SGN-U592901, SGN-U592520, SGN-U592330, SGN-U578082, SGN-U579045, SGN-U591414, SGN-U590498, SGN-U579650, SGN-U590310, SGN-U589846, SGN-U579788, SGN-U591040, SGN-U593275, SGN-U581380, SGN-U578672, SGN-U577643, SGN-U591968, SGN-U580423, SGN-U578994, SGN-U578978, SGN-U578628, SGN-U590886, SGN-U590117, SGN-U578802, SGN-U593031, SGN-U564569, SGN-U599026, SGN-U591704, SGN-U580944, SGN-U591599, SGN-U590502, SGN-U593691, SGN-U570407, SGN-U580213, SGN-U577669, SGN-U593001, SGN-U577274, SGN-U580022, SGN-U578807, SGN-U592279, SGN-U591292, SGN-U578572, SGN-U568409, SGN-U591486, SGN-U590799, SGN-U592372, SGN-U569904, SGN-U591794, SGN-U591350, SGN-U581053, SGN-U592973, SGN-U581206, SGN-U591331, SGN-U593458, SGN-U580521, SGN-U592098, SGN-U578125, SGN-U590066, SGN-U590223, SGN-U592558, SGN-U580537, SGN-U585486, SGN-U593287, SGN-U590961, SGN-U596017, SGN-U563133, SGN-U592447, SGN-U579019, SGN-U579273, SGN-U583766, SGN-U577391, SGN-U580089, SGN-U590356, SGN-U576754, SGN-U568685, SGN-U576755, SGN-U591201, SGN-U574678, SGN-U593505, SGN-U591568, SGN-U591084, SGN-U577852, SGN-U579968, SGN-U593305, SGN-U578193, SGN-U590763, SGN-U579393, SGN-U588051, SGN-U576244, SGN-U576255, SGN-U570995, SGN-U596417, SGN-U584850, SGN-U570998, SGN-U576254, SGN-U576245, SGN-U596416, SGN-U576249, SGN-U588970, SGN-U576252, SGN-U574829, SGN-U591069, SGN-U591560, SGN-U578470, SGN-U591990, SGN-U592186, SGN-U579925, SGN-U596545, SGN-U565569, SGN-U589911, SGN-U596839, SGN-U563477, SGN-U596548, SGN-U574918, SGN-U574917, SGN-U574919, SGN-U592052, SGN-U565567, SGN-U577771, SGN-U563478, SGN-U570017, SGN-U581457, SGN-U565568, SGN-U589431, SGN-U570596, SGN-U570018, SGN-U577798, SGN-U593558, SGN-U591099, SGN-U580453, SGN-U593367, SGN-U593302, SGN-U577757

The pathway described above is: gluconeogenesis

Identifier: GLUCONEO-PWY
Pathway class: Gluconeogenesis
Linked pathways: (S)-malate -> acetyl-CoA + H2O + glyoxylate => H+ + (S)-malate + coenzyme A
Evidence in the reference record: experimental

Summary (from the reference record of this pathway):
Gluconeogenesis is the generation of glucose from non-sugar carbon substrates like pyruvate, lactate, glycerol and a variety of amino acids. The conversion of amino acids into sugars occurs through the release of acetyl-CoA during their oxidation (e.g. fatty acid β-oxidation II (peroxisome)), which is then converted into oxaloacetate via the glyoxylate cycle. Pyruvate orthophosphate dikinase (PPDK), which catalyzes the conversion of pyruvate into phosphoenolpyruvate (PEP), is known for its role in C4 photosynthesis but has no established function in C3 plants. In Arabidopsis thaliana, one gene is thought to encode this enzyme. It has been proposed that it might provide a source of PEP to gluconeogenesis although this remains to be ascertained [PMID 16915520]. Although many of the steps in the gluconeogenesis pathways are shared with those of the glycolysis IV (plant cytosol), gluconeogenesis cannot be considered as a reversible occurrence of glycolysis because the three irreversible steps in glycolysis are bypassed in gluconeogenesis. Indeed, this mechanism ensures that both pathways do not function at the same time. One of these bypasses is the conversion step from fructose 1,6-bisphosphate to β-D-fructofuranose 6-phosphate: the glycolytic reaction is irreversibly catalyzed by phosphofructokinase, whereas, in gluconeogenesis, this is performed by a fructose-1.6-bisphosphatase. Further details concerning the regulation of gluconeogenesis/glycolysis can be found in. Note: The existence of this pathway in poplar has been computationally predicted. A preliminary review by a curator, based on various criteria, indicates that the pathway might be relevant in poplar. Nevertheless, the existence of this pathway in poplar has not been experimentally verified. For more information on the pathway please refer to the corresponding PlantCyc pathway linked to this page.
